One subsystem of EMBL GEMs endosymbiont TC1 of Trimyema compressum, a genome-scale metabolic model of endosymbiont TC1 of Trimyema compressum: 28 reactions and 4 genes.
The model file names no subsystems; reactions are grouped by the subsystem or pathway that their identifiers have in BiGG, VMH, KEGG or MetaCyc, so a group may be only a fragment of its pathway.

1. Acetaldehyde reversible transport
   Acetaldehyde [extracellular space] <=> Acetaldehyde [cytosol]
   Genes: none (spontaneous)

2. Acetate reversible transport via proton symport
   Acetate [extracellular space] + H+ [extracellular space] <=> Acetate [cytosol] + H+ [cytosol]

3. ARGtiDF
   L-Arginine [extracellular space] <=> L-Arginine [cytosol]

4. Benzoate transport (diffusion)
   Benzoate [extracellular space] <=> Benzoate [cytosol]
   Genes: none (spontaneous)

5. Lysine/Cadaverine antiporter
   1,5-Diaminopentane [cytosol] + H+ [extracellular space] + L-Lysine [extracellular space] => H+ [cytosol] + L-Lysine [cytosol] + 1,5-Diaminopentane [extracellular space]

6. Choline transport via proton symport
   Choline [extracellular space] + H+ [extracellular space] <=> Choline [cytosol] + H+ [cytosol]

7. CO2 transporter via diffusion
   CO2 [extracellular space] <=> CO2 [cytosol]
   Genes: none (spontaneous)

8. Deoxycytidine transport in via proton symport
   Deoxycytidine [extracellular space] + H+ [extracellular space] => Deoxycytidine [cytosol] + H+ [cytosol]

9. D lactate transport via proton symport
   H+ [extracellular space] + D-Lactate [extracellular space] <=> H+ [cytosol] + D-Lactate [cytosol]

10. Glycolate transport via proton symport, reversible
   Glycolate [extracellular space] + H+ [extracellular space] <=> Glycolate [cytosol] + H+ [cytosol]

11. Guanine reversible transport via proton symport
   Guanine [extracellular space] + H+ [extracellular space] => Guanine [cytosol] + H+ [cytosol]
   Genes: WP_088370369.1

12. H2O transport via diffusion
   H2O [extracellular space] <=> H2O [cytosol]
   Genes: none (spontaneous)

13. H2St
   Hydrogen sulfide [extracellular space] <=> Hydrogen sulfide [cytosol]
   Genes: none (spontaneous)

14. Hypoxanthine reversible transport via proton symport
   H+ [extracellular space] + Hypoxanthine [extracellular space] => H+ [cytosol] + Hypoxanthine [cytosol]
   Genes: WP_088370369.1

15. Indole transport via proton symport, reversible
   H+ [extracellular space] + Indole [extracellular space] <=> H+ [cytosol] + Indole [cytosol]

16. Nicotinic acid transport
   Nicotinate [extracellular space] => Nicotinate [cytosol]

17. Sodium proton antiporter  HNA is 11
   Sodium [cytosol] + H+ [extracellular space] => H+ [cytosol] + Sodium [extracellular space]
   Genes: WP_088369889.1

18. Sodium proton antiporter (H:NA is 1.5)
   2 Sodium [cytosol] + 3 H+ [extracellular space] => 3 H+ [cytosol] + 2 Sodium [extracellular space]
   Genes: WP_088369889.1

19. Nicotinamide acid uptake
   Nicotinamide [extracellular space] => Nicotinamide [cytosol]

20. Ammonia reversible transport
   Ammonium [extracellular space] <=> Ammonium [cytosol]
   Genes: none (spontaneous)

21. O2 transport  diffusion
   O2 [extracellular space] <=> O2 [cytosol]
   Genes: none (spontaneous)

22. Phosphate reversible transport via symport
   H+ [extracellular space] + Phosphate [extracellular space] <=> H+ [cytosol] + Phosphate [cytosol]
   Genes: WP_088369922.1

23. Pantothenate sodium symporter
   Sodium [extracellular space] + (R)-Pantothenate [extracellular space] <=> Sodium [cytosol] + (R)-Pantothenate [cytosol]

24. Putrescine/ornithine antiporter
   Ornithine [cytosol] + Putrescine [extracellular space] <=> Putrescine [cytosol] + Ornithine [extracellular space]

25. Succinate transport via proton symport
   H+ [extracellular space] + Succinate [extracellular space] <=> H+ [cytosol] + Succinate [cytosol]

26. Urea transport via facilitate diffusion
   Urea [extracellular space] <=> Urea [cytosol]

27. Uridine transport in via proton symport
   H+ [extracellular space] + Uridine [extracellular space] => H+ [cytosol] + Uridine [cytosol]

28. Xanthine reversible transport
   Xanthine [extracellular space] <=> Xanthine [cytosol]
   Genes: WP_088370243.1

Genes: WP_088370369.1, WP_088369889.1, WP_088369922.1, WP_088370243.1

Subsystem: Transport, extracellular